Target: Cfap53
Organism: Mus musculus (translated from human by orthology)
Evidence: text mining, prediction, high-throughput screens or automatic expansion of pathway diagrams; not curated as such by hand
Identifier: Q9D439
Protein name: Cilia- and flagella-associated protein 53

Text-mined or predicted regulation:
- Transcription factors without a cited paper, each regulates transcription of Cfap53: Ctcf, E2f4, Ets1, Prdm14 [PAZAR, DoRothEA confidence D]